Oxidoreductases: acting on the CH-CH group of donors (EC 1.3) in the metabolic network rhea_HALVD of Haloferax volcanii (strain ATCC 29605 / DSM 3757 / JCM 8879 / NBRC 14742 / NCIMB 2012 / VKM B-1768 / DS2) (Halobacterium volcanii)

- 2,3-bis-O-geranylgeranyl-sn-glycero-phospholipid reductase: 8 reduced 2[4Fe-4S]-[ferredoxin] + a 2,3-bis-O-(geranylgeranyl)-sn-glycerol 1-phospholipid <=> 8 oxidized 2[4Fe-4S]-[ferredoxin] + a 2,3-bis-O-phytanyl-sn-glycerol 1-phospholipid [generic compartment 1]. Genes: HVO_RS13340. EC 1.3.7.11
